A KEGG organism pathway
Organism: Micropterus salmoides (largemouth bass) (Eukaryotes > Animals > Fishes > other Teleostei)
The steps and any description are KEGG's general ones. This genome's genes are matched to them by orthology.

## Interactions and regulation (reference wiring, genes placed by orthology)
  ptch1 inhibits smo.
  smurf1/119883833 [SMURF]/119899331 [SMURF] activates ptch1.
  stk36 inhibits sufu.
  grk5l group (grk5l, grk6, grk4, grk5) activates smo by phosphorylation.
  prkacaa group (prkacaa, prkacab, prkacba, prkacbb) activates smo by phosphorylation.
  csnk1a1 group (csnk1a1, csnk1g1, csnk1g2b, csnk1e, 119902604 [CSNK1G], 119884611 [CSNK1E]) activates smo by phosphorylation.

## Genes
  gsk3ba (119904210): glycogen synthase kinase-3 beta isoform X1 [K03083; EC 2.7.11.26]
  skp1 (119895680): S-phase kinase-associated protein 1 [K03094]
  119896622: cullin-1 [K03347]
  119889150: F-box/WD repeat-containing protein 11 isoform X1 [K03362]
  rbx1 (119884920): E3 ubiquitin-protein ligase RBX1 [K03868; EC 2.3.2.32]
  119902168: LOW QUALITY PROTEIN: cullin-3-like [K03869]
  119919122: cullin-3 [K03869]
  prkacaa (119896511): protein kinase, cAMP-dependent, catalytic, alpha, genome duplicate a isoform X1 [K04345; EC 2.7.11.11]
  prkacab (119899469): cAMP-dependent protein kinase catalytic subunit alpha isoform X1 [K04345; EC 2.7.11.11]
  prkacba (119900632): protein kinase, cAMP-dependent, catalytic, beta a isoform X1 [K04345; EC 2.7.11.11]
  prkacbb (119902028): protein kinase, cAMP-dependent, catalytic, beta b [K04345; EC 2.7.11.11]
  bmp4 (119910406): bone morphogenetic protein 4 [K04662]
  119883833: E3 ubiquitin-protein ligase SMURF2 [K04678; EC 2.3.2.26]
  smurf1 (119885091): E3 ubiquitin-protein ligase SMURF1 isoform X1 [K04678; EC 2.3.2.26]
  119899331: E3 ubiquitin-protein ligase SMURF2-like isoform X1 [K04678; EC 2.3.2.26]
  ptch1 (119891957): patched 1 [K06225]
  smo (119918443): smoothened homolog [K06226]
  stk36 (119895877): serine/threonine-protein kinase 36 isoform X1 [K06228; EC 2.7.11.1]
  sufu (119917659): suppressor of fused homolog isoform X1 [K06229]
  grk5l (119891474): G protein-coupled receptor kinase 5 isoform X1 [K08291; EC 2.7.11.16]
  grk6 (119895353): G protein-coupled receptor kinase 6 [K08291; EC 2.7.11.16]
  grk4 (119899651): G protein-coupled receptor kinase 4 isoform X1 [K08291; EC 2.7.11.16]
  grk5 (119914502): G protein-coupled receptor kinase 5 isoform X1 [K08291; EC 2.7.11.16]
  csnk1a1 (119889206): casein kinase I isoform X1 [K08957; EC 2.7.11.1]
  csnk1g1 (119889759): casein kinase I isoform X1 [K08958; EC 2.7.11.1]
  csnk1g2b (119900451): casein kinase I isoform X1 [K08958; EC 2.7.11.1]
  119902604: casein kinase I-like isoform X1 [K08958; EC 2.7.11.1]
  119884611: casein kinase I-like [K08960; EC 2.7.11.1]
  csnk1e (119916255): casein kinase I [K08960; EC 2.7.11.1]
  en2b (119901594): homeobox protein engrailed-2b [K09319]
  119902072: homeobox protein engrailed-1-B-like isoform X1 [K09319]
  119903707: homeobox protein engrailed-1-B-like [K09319]
  en2a (119910719): homeobox protein engrailed-2a [K09319]
  119893448: speckle-type POZ protein isoform X1 [K10523]
  spopla (119903904): speckle-type POZ protein-like A [K10523]
  119915805: speckle-type POZ protein [K10523]
  hhat (119916845): protein-cysteine N-palmitoyltransferase HHAT [K24678; EC 2.3.1.-]
  disp1 (119908927): protein dispatched 1 [K24680]

Name of this pathway: Hedgehog signaling pathway - fly - Micropterus salmoides (largemouth bass)
KEGG pathway msam04341
Class: Environmental Information Processing > Signal transduction
